MapMan bin: Cytoskeleton organisation > microtubular network > microtubule dynamics > microtubule (MT) plus-end-tracking > MT plus-end-tracking protein (EB1)
Species: Brassica napus
Database: MapMan bin assignment (PLAZA 5.0)
Identifier: 20.1.5.1.1
Parent bin: Cytoskeleton organisation > microtubular network > microtubule dynamics > microtubule (MT) plus-end-tracking

Genes assigned to this bin (10):
A02p42360, BNapus_Darmor_BZH_scaffold_88p00040, C02p62240, C09p11130, C03p71910, A09p09450, C07p24400, A06p19920, A07p16680, C03p64340
